Pathway: Taurine and hypotaurine metabolism - Vallitalea guaymasensis
KEGG pathway vgu00430
Organism: Vallitalea guaymasensis (Prokaryotes > Bacteria > Clostridia > Vallitalea)
The steps and any description are KEGG's general ones. This genome's genes are matched to them by orthology.
Class: Metabolism > Metabolism of other amino acids

Phosphate acetyltransferase-acetate kinase pathway, acetyl-CoA => acetate (module M00579, complete in this genome)
Step 1: Acetyl-CoA <=> Acetyl phosphate. Acetyl-CoA + Orthophosphate <=> CoA + Acetyl phosphate (R00230, EC 2.3.1.8). Catalysed by phosphate acetyltransferase: pta (HYG85_00155); putative phosphotransacetylase: HYG85_06785.
Step 2: Acetyl phosphate <=> Acetate. ATP + Acetate <=> ADP + Acetyl phosphate (R00315, EC 2.7.2.1). Catalysed by acetate kinase: HYG85_00150.

Further reactions
- L-Glutamate => 2-Oxoglutarate. L-Glutamate + NAD+ + H2O <=> 2-Oxoglutarate + Ammonia + NADH + H+ (R00243, EC 1.4.1.2). Catalysed by glutamate dehydrogenase: HYG85_14245.
- L-Alanine <=> Pyruvate. L-Alanine + NAD+ + H2O <=> Pyruvate + Ammonia + NADH + H+ (R00396, EC 1.4.1.1). Catalysed by alanine dehydrogenase: ald (HYG85_21135).

Modules complete in this genome
- Phosphate acetyltransferase-acetate kinase pathway, acetyl-CoA => acetate (M00579)
